L-kynurenine degradation in Mesorhizobium hungaricum

Class: Amino-acid degradation. Proteins placed by automatic annotation (unreviewed entries).

Sub-pathway: L-alanine and anthranilate from L-kynurenine
Step 1 of 1: kynureninase (EC 3.7.1.3). Genes: QV13_10775 (A0A1C2DVD2)
  L-kynurenine + H2O = anthranilate + L-alanine + H(+) [RHEA:16813]
  3-hydroxy-L-kynurenine + H2O = 3-hydroxyanthranilate + L-alanine + H(+) [RHEA:25143]
